# Methane metabolism - Micromonospora maris
KEGG pathway vma00680
Organism: Micromonospora maris (Prokaryotes > Bacteria > Actinomycetota > Micromonospora)
Genes are placed on KEGG's reference pathway by orthology. The organism may not use every step.
Class: Metabolism > Energy metabolism

[F420 biosynthesis, archaea (module M00378, partly present)]
(1) 5-Amino-6-(1-D-ribitylamino)uracil => 5-Amino-5-(4-hydroxybenzyl)-6-(D-ribitylimino)-5,6-dihydrouracil. 5-Amino-6-(1-D-ribitylamino)uracil + L-Tyrosine + S-Adenosyl-L-methionine <=> 5-Amino-5-(4-hydroxybenzyl)-6-(D-ribitylimino)-5,6-dihydrouracil + Iminoglycine + L-Methionine + 5'-Deoxyadenosine (R12161, EC 2.5.1.147). Catalysed by FO synthase: fbiC (VAB18032_09475).
(2) 5-Amino-5-(4-hydroxybenzyl)-6-(D-ribitylimino)-5,6-dihydrouracil => 7,8-Didemethyl-8-hydroxy-5-deazariboflavin. 5-Amino-5-(4-hydroxybenzyl)-6-(D-ribitylimino)-5,6-dihydrouracil + S-Adenosyl-L-methionine <=> 7,8-Didemethyl-8-hydroxy-5-deazariboflavin + Ammonia + L-Methionine + 5'-Deoxyadenosine (R12162, EC 4.3.1.32). Catalysed by FO synthase: fbiC.
(3) New starting compound: (2S)-2-Phospholactate => (2S)-Lactyl-2-diphospho-5'-guanosine. Reaction R09397. No gene is listed for this step.
(4) (2S)-Lactyl-2-diphospho-5'-guanosine + 7,8-Didemethyl-8-hydroxy-5-deazariboflavin => Coenzyme F420-0. 7,8-Didemethyl-8-hydroxy-5-deazariboflavin + (2S)-Lactyl-2-diphospho-5'-guanosine <=> Coenzyme F420-0 + GMP (R09398, EC 2.7.8.28). Catalysed by LPPG:FO 2-phospho-L-lactate transferase: VAB18032_09465.
(5) Coenzyme F420-0 => Coenzyme F420-1. Coenzyme F420-0 + GTP + L-Glutamate <=> Coenzyme F420-1 + GDP + Orthophosphate (R09399, EC 6.3.2.31). Catalysed by coenzyme F420-0:L-glutamate ligase / coenzyme F420-1:gamma-L-glutamate ligase: VAB18032_09460.
(6) Coenzyme F420-1 => Coenzyme F420. Coenzyme F420-1 + GTP + L-Glutamate <=> Coenzyme F420 + GDP + Orthophosphate (R09400, EC 6.3.2.34). Catalysed by coenzyme F420-0:L-glutamate ligase / coenzyme F420-1:gamma-L-glutamate ligase: VAB18032_09460.

[Serine biosynthesis, glycerate-3P => serine (module M00020, partly present)]
(1) 3-Phospho-D-glycerate => 3-Phosphonooxypyruvate. 3-Phospho-D-glycerate + NAD+ <=> 3-Phosphonooxypyruvate + NADH + H+ (R01513, EC 1.1.1.95). Catalysed by D-3-phosphoglycerate dehydrogenase / 2-oxoglutarate reductase: VAB18032_11210.
(2) 3-Phosphonooxypyruvate => O-Phospho-L-serine. O-Phospho-L-serine + 2-Oxoglutarate <=> 3-Phosphonooxypyruvate + L-Glutamate (R04173, EC 2.6.1.52). Catalysed by phosphoserine aminotransferase: VAB18032_06625.
(3) O-Phospho-L-serine => L-Serine. Reaction R00582. No gene is listed for this step.

[Formaldehyde assimilation, ribulose monophosphate pathway (module M00345, partly present)]
(1) D-Ribulose 5-phosphate + Formaldehyde => D-arabino-Hex-3-ulose 6-phosphate. Reaction R05338. No gene is listed for this step.
(2) D-arabino-Hex-3-ulose 6-phosphate => D-Fructose 6-phosphate. Reaction R05339. No gene is listed for this step.
(3) D-Fructose 6-phosphate => D-Fructose 1,6-bisphosphate. ATP + D-Fructose 6-phosphate <=> ADP + D-Fructose 1,6-bisphosphate (R00756, EC 2.7.1.11). Catalysed by ATP-dependent phosphofructokinase / diphosphate-dependent phosphofructokinase: VAB18032_27046.
(4) D-Fructose 1,6-bisphosphate <=> D-Glyceraldehyde 3-phosphate. D-Fructose 1,6-bisphosphate <=> Glycerone phosphate + D-Glyceraldehyde 3-phosphate (R01068, EC 4.1.2.13). Catalysed by fructose-bisphosphate aldolase, class II: VAB18032_05170.

[Further reactions]
Glycine => L-Serine. 5,10-Methylenetetrahydrofolate + Glycine + H2O <=> Tetrahydrofolate + L-Serine (R00945, EC 2.1.2.1). Catalysed by glycine hydroxymethyltransferase: VAB18032_23730, VAB18032_29626.
2-Phospho-D-glycerate <=> Phosphoenolpyruvate. 2-Phospho-D-glycerate <=> Phosphoenolpyruvate + H2O (R00658, EC 4.2.1.11). Catalysed by enolase 1/2/3: eno (VAB18032_09175).
Phosphoenolpyruvate => Oxaloacetate. Orthophosphate + Oxaloacetate <=> H2O + Phosphoenolpyruvate + CO2 (R00345, EC 4.1.1.31). Catalysed by phosphoenolpyruvate carboxylase: VAB18032_09140.
Oxaloacetate => (S)-Malate. (S)-Malate + NAD+ <=> Oxaloacetate + NADH + H+ (R00342, EC 1.1.1.37). Catalysed by malate dehydrogenase: VAB18032_00480.
5,10-Methylenetetrahydromethanopterin => 5-Methyl-5,6,7,8-tetrahydromethanopterin. 5,10-Methylenetetrahydromethanopterin + Reduced coenzyme F420 <=> 5-Methyl-5,6,7,8-tetrahydromethanopterin + Coenzyme F420 (R04464, EC 1.5.98.2). Catalysed by 5,10-methylenetetrahydromethanopterin reductase: VAB18032_19125.
Acetate <=> Acetyl phosphate. ATP + Acetate <=> ADP + Acetyl phosphate (R00315, EC 2.7.2.1). Catalysed by acetate kinase: VAB18032_29976.
Acetyl phosphate <=> Acetyl-CoA. Acetyl-CoA + Orthophosphate <=> CoA + Acetyl phosphate (R00230, EC 2.3.1.8). Catalysed by phosphate acetyltransferase: VAB18032_29971.
Acetate <=> Acetyl-CoA. ATP + Acetate + CoA <=> AMP + Diphosphate + Acetyl-CoA (R00235, EC 6.2.1.1). Catalysed by acetyl-CoA synthetase: VAB18032_06260.
(2R)-O-Phospho-3-sulfolactate => (2R)-3-Sulfolactate. (2R)-O-Phospho-3-sulfolactate + H2O <=> (2R)-3-Sulfolactate + Orthophosphate (R05789, EC 3.1.3.71). Catalysed by 2-phosphosulfolactate phosphatase: VAB18032_05355.
(2R)-3-Sulfolactate => 3-Sulfopyruvate. (2R)-3-Sulfolactate + NAD+ <=> 3-Sulfopyruvate + NADH + H+ (R07136, EC 1.1.1.37). Catalysed by malate dehydrogenase: VAB18032_00480.
D-Fructose 1,6-bisphosphate => D-Fructose 6-phosphate. D-Fructose 1,6-bisphosphate + H2O <=> D-Fructose 6-phosphate + Orthophosphate (R00762, EC 3.1.3.11). Catalysed by fructose-1,6-bisphosphatase II: glpX (VAB18032_09035).
L-Serine => 5,10-Methylenetetrahydromethanopterin. L-Serine + 5,6,7,8-Tetrahydromethanopterin <=> 5,10-Methylenetetrahydromethanopterin + Glycine + H2O (R09099, EC 2.1.2.1). Catalysed by glycine hydroxymethyltransferase: VAB18032_23730, VAB18032_29626.
2-Phospho-D-glycerate <=> 3-Phospho-D-glycerate (R01518, EC 5.4.2.11). Catalysed by 2,3-bisphosphoglycerate-dependent phosphoglycerate mutase: VAB18032_01900.
Enolpyruvoyl-2-diphospho-5'-guanosine + 7,8-Didemethyl-8-hydroxy-5-deazariboflavin => Dehydro coenzyme F420-0. Enolpyruvoyl-2-diphospho-5'-guanosine + 7,8-Didemethyl-8-hydroxy-5-deazariboflavin <=> GMP + Dehydro coenzyme F420-0 (R12648, EC 2.7.8.28). Catalysed by LPPG:FO 2-phospho-L-lactate transferase: VAB18032_09465.
Formate => CO2. Formate + NAD+ <=> H+ + CO2 + NADH (R00519, EC 1.17.1.9). Catalysed by formate dehydrogenase major subunit: VAB18032_20905, VAB18032_20910; formate dehydrogenase iron-sulfur subunit: VAB18032_20900.
Formaldehyde => Formate. Formaldehyde + NAD+ + H2O <=> Formate + NADH + H+ (R00604, EC 1.2.1.46). Catalysed by glutathione-independent formaldehyde dehydrogenase: VAB18032_24635.
S-(Hydroxymethyl)glutathione => S-Formylglutathione. S-(Hydroxymethyl)glutathione + NAD+ <=> S-Formylglutathione + NADH + H+ (R06983, EC 1.1.1.284). Catalysed by S-(hydroxymethyl)glutathione dehydrogenase / alcohol dehydrogenase: VAB18032_17730.
Methylamine => N-Methyl-L-glutamate. Methylamine + L-Glutamate <=> Ammonia + N-Methyl-L-glutamate (R01586, EC 2.1.1.21). Catalysed by methylamine---glutamate N-methyltransferase subunit C: VAB18032_24930.
